L-arginine biosynthesis in Serratia symbiotica str. Tucson

Class: Amino-acid biosynthesis. Proteins placed by automatic annotation (unreviewed entries).

Sub-pathway: L-ornithine from N(2)-acetyl-L-ornithine (linear)
Step 1 of 1: acetylornithine deacetylase (EC 3.5.1.16). Genes: argE (SSYM_0738, E9CKQ0)
  N(2)-acetyl-L-ornithine + H2O = L-ornithine + acetate [RHEA:15941]

Sub-pathway: N(2)-acetyl-L-ornithine from L-glutamate
Step 1 of 4: amino-acid N-acetyltransferase (EC 2.3.1.1). Genes: argA (SSYM_1527, E9CMI5)
  L-glutamate + acetyl-CoA = N-acetyl-L-glutamate + CoA + H(+) [RHEA:24292]
Step 2 of 4: acetylglutamate kinase (EC 2.7.2.8). Genes: argB (SSYM_0736, E9CKP8)
  N-acetyl-L-glutamate + ATP = N-acetyl-L-glutamyl 5-phosphate + ADP [RHEA:14629]
Step 3 of 4: N-acetyl-gamma-glutamyl-phosphate reductase (EC 1.2.1.38). Genes: argC (SSYM_0737, E9CKP9)
  N-acetyl-L-glutamate 5-semialdehyde + phosphate + NADP(+) = N-acetyl-L-glutamyl 5-phosphate + NADPH + H(+) [RHEA:21588]
Step 4 of 4: acetylornithine transaminase (EC 2.6.1.11); succinyldiaminopimelate transaminase (EC 2.6.1.17). Genes: astC (SSYM_1071, E9CLF9)
  N(2)-acetyl-L-ornithine + 2-oxoglutarate = N-acetyl-L-glutamate 5-semialdehyde + L-glutamate [RHEA:18049]
  N-succinyl-(2S,6S)-2,6-diaminopimelate + 2-oxoglutarate = (S)-2-succinylamino-6-oxoheptanedioate + L-glutamate [RHEA:11960]

Sub-pathway: carbamoyl phosphate from bicarbonate
Step 1 of 1: carbamoyl-phosphate synthase (glutamine-hydrolyzing) (EC 6.3.5.5). Genes: carA (SSYM_2432, E9CPH9)
  hydrogencarbonate + L-glutamine + 2 ATP + H2O = carbamoyl phosphate + L-glutamate + 2 ADP + phosphate + 2 H(+) [RHEA:18633]
  L-glutamine + H2O = L-glutamate + NH4(+) [RHEA:15889]
Step 1 of 1: carbamoyl-phosphate synthase (glutamine-hydrolyzing) (EC 6.3.5.5); carbamoyl-phosphate synthase (ammonia) (EC 6.3.4.16). Genes: carB (SSYM_2431, E9CPH8)
  hydrogencarbonate + L-glutamine + 2 ATP + H2O = carbamoyl phosphate + L-glutamate + 2 ADP + phosphate + 2 H(+) [RHEA:18633]
  hydrogencarbonate + NH4(+) + 2 ATP = carbamoyl phosphate + 2 ADP + phosphate + 2 H(+) [RHEA:18029]

Sub-pathway: L-arginine from L-ornithine and carbamoyl phosphate
Step 2 of 3: argininosuccinate synthase (EC 6.3.4.5). Genes: argG (SSYM_0735, E9CKP7)
  L-citrulline + L-aspartate + ATP = 2-(N(omega)-L-arginino)succinate + AMP + diphosphate + H(+) [RHEA:10932]
Step 3 of 3: argininosuccinate lyase (EC 4.3.2.1). Genes: argH (SSYM_0734, E9CKP6)
  2-(N(omega)-L-arginino)succinate = fumarate + L-arginine [RHEA:24020]

Not placed at a step:
Other members. Genes: argR (SSYM_1301, E9CM00)
